A KEGG organism pathway
Organism: Mycolicibacterium fallax (Prokaryotes > Bacteria > Actinomycetota > Mycolicibacterium)
Projected from a reference pathway through KEGG orthologs, so not all of it need apply to this organism.

Reaction sequence 1
Step 1: Acetyl-CoA <=> Acetyl phosphate. Acetyl-CoA + Orthophosphate <=> CoA + Acetyl phosphate (R00230, EC 2.3.1.8). Catalysed by phosphate acetyltransferase: pta (MFAL_23260).
Step 2: Acetyl phosphate <=> Acetate. ATP + Acetate <=> ADP + Acetyl phosphate (R00315, EC 2.7.2.1). Catalysed by acetate kinase: ackA (MFAL_23250).

Further reactions
L-Cysteate => Taurine. L-Cysteate <=> Taurine + CO2 (R01682, EC 4.1.1.15). Catalysed by glutamate decarboxylase: MFAL_20320.
2-Oxoglutarate + Taurine => L-Glutamate + Sulfoacetaldehyde. Taurine + 2-Oxoglutarate <=> Sulfoacetaldehyde + L-Glutamate (R01684, EC 2.6.1.55). Catalysed by taurine---2-oxoglutarate transaminase: MFAL_26570.
L-Glutamate => 2-Oxoglutarate. L-Glutamate + NAD+ + H2O <=> 2-Oxoglutarate + Ammonia + NADH + H+ (R00243, EC 1.4.1.2). Catalysed by glutamate dehydrogenase: gdh (MFAL_15200).
3-Sulfino-L-alanine => Hypotaurine. 3-Sulfino-L-alanine <=> Hypotaurine + CO2 (R02466, EC 4.1.1.15). Catalysed by glutamate decarboxylase: MFAL_20320.

Name of this pathway: Taurine and hypotaurine metabolism - Mycolicibacterium fallax
KEGG pathway mfx00430
Class: Metabolism > Metabolism of other amino acids

Modules complete in this genome
Phosphate acetyltransferase-acetate kinase pathway, acetyl-CoA => acetate (M00579)
